# Protein biosynthesis > organelle machinery > plastidial ribosome biogenesis > plastidial ribosome-associated proteins > ribosome biogenesis factor (PAC)

Organism: Arabidopsis thaliana
Source: MapMan bin assignment (MapMan store resource 532)

Genes assigned to this bin (1):
- PAC (pale cress protein (PAC))

Identifier: 17.6.2.4.2
Parent bin: Protein biosynthesis > organelle machinery > plastidial ribosome biogenesis > plastidial ribosome-associated proteins
